WALNUT_00008063 targets
Juglans regia, PlantRegMap

Method: promoter scan with the factor's binding motif, no further support

Genes with the motif in their promoter (192):
WALNUT_00000131 WALNUT_00000239 WALNUT_00000401 WALNUT_00000421 WALNUT_00000439 WALNUT_00000656 WALNUT_00000950 WALNUT_00001076 WALNUT_00001256 WALNUT_00001460 WALNUT_00001494 WALNUT_00001701 WALNUT_00001844 WALNUT_00001951 WALNUT_00002091 WALNUT_00002440 WALNUT_00002723 WALNUT_00003010 WALNUT_00003046 WALNUT_00003049 WALNUT_00003174 WALNUT_00003229 WALNUT_00003272 WALNUT_00003289 WALNUT_00003677
WALNUT_00003782 WALNUT_00003859 WALNUT_00003930 WALNUT_00004093 WALNUT_00004328 WALNUT_00004494 WALNUT_00004834 WALNUT_00005007 WALNUT_00005190 WALNUT_00005356 WALNUT_00005368 WALNUT_00005558 WALNUT_00005709 WALNUT_00005804 WALNUT_00005901 WALNUT_00006179 WALNUT_00006204 WALNUT_00006225 WALNUT_00006593 WALNUT_00006681 WALNUT_00006922 WALNUT_00007260 WALNUT_00007283 WALNUT_00007339 WALNUT_00007494
WALNUT_00007547 WALNUT_00007644 WALNUT_00007963 WALNUT_00008063 WALNUT_00008214 WALNUT_00008300 WALNUT_00008463 WALNUT_00008780 WALNUT_00009038 WALNUT_00009274 WALNUT_00009393 WALNUT_00009644 WALNUT_00010022 WALNUT_00010066 WALNUT_00010179 WALNUT_00010228 WALNUT_00010263 WALNUT_00010424 WALNUT_00010512 WALNUT_00010719 WALNUT_00010819 WALNUT_00010873 WALNUT_00011677 WALNUT_00011790 WALNUT_00011793
WALNUT_00012442 WALNUT_00012566 WALNUT_00012713 WALNUT_00012816 WALNUT_00012835 WALNUT_00012914 WALNUT_00012958 WALNUT_00012981 WALNUT_00013170 WALNUT_00013213 WALNUT_00013763 WALNUT_00013764 WALNUT_00013957 WALNUT_00014184 WALNUT_00014277 WALNUT_00014794 WALNUT_00014819 WALNUT_00015020 WALNUT_00015061 WALNUT_00015137 WALNUT_00015239 WALNUT_00015336 WALNUT_00015534 WALNUT_00015791 WALNUT_00016017
WALNUT_00016074 WALNUT_00016314 WALNUT_00017262 WALNUT_00017277 WALNUT_00017426 WALNUT_00017524 WALNUT_00018145 WALNUT_00018149 WALNUT_00018493 WALNUT_00018629 WALNUT_00018668 WALNUT_00018751 WALNUT_00018793 WALNUT_00018819 WALNUT_00018909 WALNUT_00018911 WALNUT_00018930 WALNUT_00019026 WALNUT_00019182 WALNUT_00019511 WALNUT_00019646 WALNUT_00020160 WALNUT_00020178 WALNUT_00020356 WALNUT_00020476
WALNUT_00020491 WALNUT_00020562 WALNUT_00020662 WALNUT_00021257 WALNUT_00021482 WALNUT_00021524 WALNUT_00021691 WALNUT_00022064 WALNUT_00022247 WALNUT_00022426 WALNUT_00022544 WALNUT_00022557 WALNUT_00022601 WALNUT_00022744 WALNUT_00022834 WALNUT_00023041 WALNUT_00023084 WALNUT_00023158 WALNUT_00023301 WALNUT_00023304 WALNUT_00023647 WALNUT_00023768 WALNUT_00023911 WALNUT_00023975 WALNUT_00023983
WALNUT_00024258 WALNUT_00024328 WALNUT_00024461 WALNUT_00024562 WALNUT_00024581 WALNUT_00024789 WALNUT_00024979 WALNUT_00025041 WALNUT_00025294 WALNUT_00025652 WALNUT_00025935 WALNUT_00025950 WALNUT_00025967 WALNUT_00026015 WALNUT_00026458 WALNUT_00026594 WALNUT_00026638 WALNUT_00026666 WALNUT_00026810 WALNUT_00026911 WALNUT_00026941 WALNUT_00026949 WALNUT_00026993 WALNUT_00027260 WALNUT_00027285
WALNUT_00027932 WALNUT_00028069 WALNUT_00028202 WALNUT_00028496 WALNUT_00028550 WALNUT_00028575 WALNUT_00028774 WALNUT_00028885 WALNUT_00029198 WALNUT_00029993 WALNUT_00030186 WALNUT_00031089 WALNUT_00031181 WALNUT_00031445 WALNUT_00031525 WALNUT_00032240 WALNUT_00032276
